Pathway: Pantothenate and CoA biosynthesis - Candidatus Sulfuricurvum sp. RIFRC-1
KEGG pathway sulr00770
Organism: Candidatus Sulfuricurvum sp. RIFRC-1 (Prokaryotes > Bacteria > Campylobacterota > Sulfuricurvum)
The steps and any description are KEGG's general ones. This genome's genes are matched to them by orthology.
Class: Metabolism > Metabolism of cofactors and vitamins

Coenzyme A biosynthesis, pantothenate => CoA (module M00120, complete in this genome)
Step 1: Pantothenate => D-4'-Phosphopantothenate. ATP + Pantothenate <=> ADP + D-4'-Phosphopantothenate (R03018, EC 2.7.1.33). Catalysed by type III pantothenate kinase: B649_05035.
Step 2: D-4'-Phosphopantothenate => (R)-4'-Phosphopantothenoyl-L-cysteine. CTP + D-4'-Phosphopantothenate + L-Cysteine <=> CMP + Diphosphate + (R)-4'-Phosphopantothenoyl-L-cysteine (R04231, EC 6.3.2.5). Catalysed by phosphopantothenoylcysteine decarboxylase / phosphopantothenate---cysteine ligase: B649_04640.
Step 3: (R)-4'-Phosphopantothenoyl-L-cysteine => Pantetheine 4'-phosphate. (R)-4'-Phosphopantothenoyl-L-cysteine <=> Pantetheine 4'-phosphate + CO2 (R03269, EC 4.1.1.36). Catalysed by phosphopantothenoylcysteine decarboxylase / phosphopantothenate---cysteine ligase: B649_04640.
Step 4: Pantetheine 4'-phosphate <=> Dephospho-CoA. ATP + Pantetheine 4'-phosphate <=> Diphosphate + Dephospho-CoA (R03035, EC 2.7.7.3). Catalysed by pantetheine-phosphate adenylyltransferase: B649_06380.
Step 5: Dephospho-CoA => CoA. ATP + Dephospho-CoA <=> ADP + CoA (R00130, EC 2.7.1.24). Catalysed by dephospho-CoA kinase: B649_00435.

Pantothenate biosynthesis, valine/L-aspartate => pantothenate (module M00119, partly present)
Step 1: L-Valine <=> 3-Methyl-2-oxobutanoic acid. L-Valine + 2-Oxoglutarate <=> 3-Methyl-2-oxobutanoic acid + L-Glutamate (R01214, EC 2.6.1.42). Catalysed by branched-chain amino acid aminotransferase: B649_00970.
Step 2: 3-Methyl-2-oxobutanoic acid => 2-Dehydropantoate. 5,10-Methylenetetrahydrofolate + 3-Methyl-2-oxobutanoic acid + H2O <=> Tetrahydrofolate + 2-Dehydropantoate (R01226, EC 2.1.2.11). Catalysed by 3-methyl-2-oxobutanoate hydroxymethyltransferase: B649_09370.
Step 3: 2-Dehydropantoate <=> (R)-Pantoate. Reaction R02472. No gene is listed for this step.
Step 4: New starting compound: L-Aspartate => beta-Alanine. L-Aspartate <=> beta-Alanine + CO2 (R00489, EC 4.1.1.11). Catalysed by aspartate 1-decarboxylase: B649_10785.
Step 5: (R)-Pantoate + beta-Alanine => Pantothenate. ATP + (R)-Pantoate + beta-Alanine <=> AMP + Diphosphate + Pantothenate (R02473, EC 6.3.2.1). Catalysed by pantoate--beta-alanine ligase: B649_10655.

Further reactions
CoA + Apo-[acyl-carrier protein] => Acyl-carrier protein + Adenosine 3',5'-bisphosphate. CoA + Apo-[acyl-carrier protein] <=> Adenosine 3',5'-bisphosphate + Acyl-carrier protein (R01625, EC 2.7.8.7). Catalysed by holo-[acyl-carrier protein] synthase: B649_04135.
Pyruvate => (S)-2-Acetolactate. (S)-2-Acetolactate + CO2 <=> 2 Pyruvate (R00226, EC 2.2.1.6). Catalysed by acetolactate synthase I/II/III large subunit: B649_05305, B649_09975; acetolactate synthase I/III small subunit: B649_05310.
(S)-2-Acetolactate => (R)-2,3-Dihydroxy-3-methylbutanoate. (R)-2,3-Dihydroxy-3-methylbutanoate + NADP+ <=> (S)-2-Acetolactate + NADPH + H+ (R04439, EC 1.1.1.86). Catalysed by ketol-acid reductoisomerase: B649_02925.
(R)-2,3-Dihydroxy-3-methylbutanoate => 3-Methyl-2-oxobutanoic acid. (R)-2,3-Dihydroxy-3-methylbutanoate <=> 3-Methyl-2-oxobutanoic acid + H2O (R04441, EC 4.2.1.9). Catalysed by dihydroxy-acid dehydratase: B649_11265.
Pantetheine => Pantetheine 4'-phosphate. ATP + Pantetheine <=> ADP + Pantetheine 4'-phosphate (R02971, EC 2.7.1.33). Catalysed by type III pantothenate kinase: B649_05035.
N-((R)-Pantothenoyl)-L-cysteine => (R)-4'-Phosphopantothenoyl-L-cysteine. ATP + N-((R)-Pantothenoyl)-L-cysteine <=> ADP + (R)-4'-Phosphopantothenoyl-L-cysteine (R04391, EC 2.7.1.33). Catalysed by type III pantothenate kinase: B649_05035.

Modules complete in this genome
Valine/isoleucine biosynthesis, pyruvate => valine / 2-oxobutanoate => isoleucine (M00019)
Coenzyme A biosynthesis, pantothenate => CoA (M00120)
